Organism: Mus musculus (translated from human by orthology)

Regulation collected from pathway and interaction resources:
Cbfb (Core-binding factor subunit beta) activates [this gene product] [BioGRID, HINT, HPRD, HuRI, InnateDB, IntAct, Lit-BM-17, SIGNOR, SPIKE, Wang; PMID 10856244, 14729951, 11276260, 17431401, 25678665, 2845103, 28536267, 33961781, 34591612, 35914814, 9751710, 24522927, 11742995, 14752096, 15331439, 20195544, 22498736, 23333304, 26598521, 11179217, 17145710]
Cdk6 (Cyclin-dependent kinase 6) activates (majority of sources) or inhibits [this gene product] [HPRD, IntAct, Lit-BM-17, PhosphoSite, SIGNOR, SPIKE, Wang, iPTMnet; PMID 17431401, 25241761, 15475366, 16046550, 17015473, 17023045, 18261462, 20478528, 22531928, 21059642]
Hipk2 (Homeodomain-interacting protein kinase 2) acts on [this gene product] [HPRD, HPRD-phos, IntAct, PhosphoSite, REACH, Reactome, SPIKE, Sparser, dbPTM, iPTMnet; PMID 16917507, 169175071, 18695000, 34673281, 8668214, 20478528, 19690332]
Cdk1 (Cyclin-dependent kinase 1) activates (majority of sources) or inhibits [this gene product] [HPRD, PhosphoSite, REACH, SIGNOR, Sparser, iPTMnet; PMID 18003885, 21059642, 16046550, 17015473, 19386523, 25914884]
Cdk2 (Cyclin-dependent kinase 2) activates (majority of sources) or inhibits [this gene product] [HPRD, NetworKIN, PhosphoSite, REACH, SIGNOR, iPTMnet; PMID 17570479, 16046550, 17015473, 25914884]
Ep300 (Histone acetyltransferase p300) acts on [this gene product] [HINT, HPRD, SPIKE, iPTMnet; PMID 14752096, 16917507]
Kmt2a (Histone-lysine N-methyltransferase 2A) activates [this gene product] [SIGNOR; PMID 22012064, 23817177]
Tle1 (Transducin-like enhancer protein 1) inhibits [this gene product] [HPRD, Lit-BM-17, SPIKE, Wang; PMID 9751710, 17145710]
Carm1 (Histone-arginine methyltransferase CARM1) inhibits [this gene product] [SIGNOR; PMID 24332853]
Gata1 (Erythroid transcription factor) activates [this gene product] [SIGNOR; PMID 17725493]
Mapk1 (Mitogen-activated protein kinase 1) activates (majority of sources) or inhibits [this gene product] [HPRD, PhosphoSite, SIGNOR, Wang, iPTMnet; PMID 16046550]
Mecom inhibits [this gene product] [SIGNOR; PMID 17575132]
Pak4 (Serine/threonine-protein kinase PAK 4) acts on [this gene product] [PhosphoSite, Sparser; PMID 32549768]
Pim1 (Serine/threonine-protein kinase pim-1) activates [this gene product] [SIGNOR; PMID 16684349]
Rad21 (Double-strand-break repair protein rad21 homolog) inhibits [this gene product] [SIGNOR; PMID 26607380]
Src (Proto-oncogene tyrosine-protein kinase Src) activates [this gene product] [SIGNOR; PMID 26598521]
Signalling regulators without a cited paper, each acts on [this gene product]: Mapk3 [HPRD, PhosphoSite, iPTMnet]
Signalling regulators without a cited paper, each inhibits [this gene product]: Runx1t1 [Wang]; Tbx21 [KEGG]
Signalling regulators without a cited paper, each activates [this gene product]: Runx3, Tp63 [Wang]
[this gene product] induces transcription of [this gene product] [ExTRI, JASPAR, PAZAR, ReMap, DoRothEA confidence B; PMID 10717473, 12771199, 14970218, 16964375, 17213321, 17592252, 17692541, 18271940, 18474616, 19321859, 21576367, 21750091, 22451420, 22689058, 22983443, 23064151, 25043025, 8876234, 20019798]
Runx3 represses transcription of [this gene product] [ARACNe-GTEx, ExTRI, HOCOMOCO, JASPAR, NTNU.Curated, ReMap, TFactS, TRRUST, DoRothEA confidence A; PMID 15688019, 17488194, 19403666]
Erg (Transcriptional regulator ERG) induces transcription of [this gene product] [ExTRI, NTNU.Curated, ReMap, DoRothEA confidence D; PMID 21245161, 22983443]
Ar (Androgen receptor) regulates transcription of [this gene product] [HTRIdb, PAZAR, ReMap, DoRothEA confidence B; PMID 20610535]
Arid5b (AT-rich interactive domain-containing protein 5B) induces transcription of [this gene product] [SIGNOR; PMID 29326336]
Cbfb (Core-binding factor subunit beta) induces transcription of [this gene product] [TRRUST; PMID 24648201]
Ctcf (Transcriptional repressor CTCF) represses transcription of [this gene product] [ExTRI, NTNU.Curated, PAZAR, ReMap, DoRothEA confidence B; PMID 24321385]
Dnmt1 (DNA (cytosine-5)-methyltransferase 1) induces transcription of [this gene product] [ExTRI, NTNU.Curated; PMID 15735013]
Esr1 (Estrogen receptor) regulates transcription of [this gene product] [HTRIdb, PAZAR, ReMap, DoRothEA confidence B; PMID 18414489]
Fli1 (Friend leukemia integration 1 transcription factor) induces transcription of [this gene product] [ExTRI, NTNU.Curated, ReMap, DoRothEA confidence D; PMID 22983443]
Foxp3 (Forkhead box protein P3) regulates transcription of [this gene product] [HTRIdb; PMID 20554955]
Gata1 (Erythroid transcription factor) induces transcription of [this gene product] [ReMap, TRRUST, DoRothEA confidence B; PMID 16628190]
Hbp1 induces transcription of [this gene product] [ReMap, TFactS, DoRothEA confidence A; PMID 16179914]
Hif1a (Hypoxia-inducible factor 1-alpha) regulates transcription of [this gene product] [ARACNe-GTEx, HTRIdb, PAZAR, ReMap, DoRothEA confidence B; PMID 19828020]
Hlf (Transcription factor HLF) represses transcription of [this gene product] [ARACNe-GTEx, TRRUST, DoRothEA confidence A; PMID 11486032]
L3mbtl1 (Lethal(3)malignant brain tumor-like protein 1) represses transcription of [this gene product] [ExTRI, NTNU.Curated, TRRUST, DoRothEA confidence D; PMID 18474616]
Myb represses transcription of [this gene product] [Pavlidis2021, ReMap, RegNetwork, TRED, DoRothEA confidence B; PMID 21317192]
Pitx1 (Pituitary homeobox 1) represses transcription of [this gene product] [TRRUST, DoRothEA confidence D; PMID 21425961]
Prdm14 (PR domain zinc finger protein 14) regulates transcription of [this gene product] [PAZAR, ReMap, DoRothEA confidence B; PMID 20953172]
Rad21 (Double-strand-break repair protein rad21 homolog) represses transcription of [this gene product] [SIGNOR; PMID 24321385]
Runx2 (Runt-related transcription factor 2) represses transcription of [this gene product] [ARACNe-GTEx, ExTRI, HOCOMOCO, JASPAR, NTNU.Curated, ReMap, DoRothEA confidence B; PMID 22713854]
Sall4 (Sal-like protein 4) induces transcription of [this gene product] [Pavlidis2021; PMID 22934838]
Smad1 (SMAD family member 1) induces transcription of [this gene product] [ExTRI, NTNU.Curated, ReMap, DoRothEA confidence D; PMID 17213321]
Tal1 (T-cell acute lymphocytic leukemia protein 1 homolog) induces transcription of [this gene product] [ExTRI, NTNU.Curated, PAZAR, ReMap, DoRothEA confidence B; PMID 18184866]
Tle3 (Transducin-like enhancer protein 3) represses transcription of [this gene product] [TRRUST; PMID 19403666]
Top2b (DNA topoisomerase 2-beta) induces transcription of [this gene product] [TRRUST; PMID 24327541]
Tp63 (Tumor protein 63) induces transcription of [this gene product] [ExTRI, NTNU.Curated, ReMap, DoRothEA confidence D; PMID 18275068]
Trps1 represses transcription of [this gene product] [Pavlidis2021, TFactS; PMID 21122804]
Transcription factors without a cited paper, each regulates transcription of [this gene product]: Creb1, Sp1 [ReMap, RegNetwork, TRED, DoRothEA confidence B]; Spi1 [ARACNe-GTEx, ENCODE-proximal, PAZAR, ReMap, RegNetwork, TRED, DoRothEA confidence A]
Transcription factors without a cited paper, each induces transcription of [this gene product]: Ets1 [PAZAR, ReMap, RegNetwork, TFactS, TRED, TRRD, DoRothEA confidence A]
Binding partners, no direction known: Ar [Cui2007, HPRD, NetPath, SPIKE, Wang; PMID 10521447]; Cbfa2t2 [BioGRID, HPRD, SPIKE; PMID 9447981, 10675041, 16713569]; Cebpb [BioGRID, HPRD; PMID 8622667]; Elf2 [HINT, HPRD, SPIKE; PMID 10207087, 14970218, 17145710]; Elf4 [HINT, HPRD, SPIKE; PMID 10207087, 14970218, 17145710]; Fos [HINT, HPRD; PMID 11274169, 11641401]; Foxp3 [HPRD, KEGG; PMID 17377532]; Jun [HINT, HPRD; PMID 11274169, 11641401]; Jup [KEGG]; Kat6b [HPRD, SPIKE; PMID 11965546, 16713569]; Ncor2 [HINT, HPRD; PMID 16042694, 17560331]; [this gene product] [HINT, NetPath; PMID 10856244, 12377125, 16616331, 18768464]; Smad3 [NetPath, Wang; PMID 10531362]; Tal1 [HINT, IntAct; PMID 19497860, 21179004]; Wwtr1 [HPRD, Lit-BM-17; PMID 11118213]; Yap1 [BioGRID, HINT, HPRD, LMPID, Lit-BM-17; PMID 18701449, 10228168, 25283809, 18280240]

Target: Runx1
Identifier: A0A087WR05